Peptide metabolism in Fusobacterium nucleatum subsp polymorphum ATCC 10953
Subsystem of AGORA2 Fusobacterium nucleatum subsp polymorphum ATCC 10953, a genome-scale metabolic model of Fusobacterium nucleatum subsp polymorphum ATCC 10953, version 2.01. It holds 18 reactions and 4 genes.

- L-alanyl-L-aspartate + H2O <-> L-alanine + L-aspartate in the cytosol. Hydrolysis of L-alanyl-L-aspartate (EC 3.4.11.23), encoded by FNP_RS07370 or FNP_RS04900 or (FNP_RS07270 or FNP_RS03885). MetaNetX MNXR63966.
- L-alanyl-L-glutamine + H2O <-> L-alanine + L-glutamine in the cytosol. Hydrolysis of L-alanyl-L-glutamine (EC 3.4.11.23), encoded by FNP_RS07370 or FNP_RS04900 or (FNP_RS07270 or FNP_RS03885). MetaNetX MNXR63967.
- L-alanyl-L-glutamate + H2O <-> L-alanine + L-glutamate in the cytosol. Hydrolysis of L-alanyl-L-glutamate (EC 3.4.11.23), encoded by FNP_RS07370 or FNP_RS04900 or (FNP_RS03885 or FNP_RS07270). MetaNetX MNXR46338.
- L-alanylglycine + H2O <-> L-alanine + Glycine in the cytosol. Hydrolysis of L-alanylglycine (EC 3.4.11.23), encoded by FNP_RS07370 or FNP_RS04900 or (FNP_RS03885 or FNP_RS07270). MetaNetX MNXR63968.
- L-alanyl-L-histidine + H2O <-> L-alanine + L-histidine in the cytosol. Hydrolysis of L-alanyl-L-histidine (EC 3.4.11.23), encoded by FNP_RS07370 or FNP_RS04900 or (FNP_RS03885 or FNP_RS07270). MetaNetX MNXR63969.
- L-alanyl-L-leucine + H2O <-> L-alanine + L-leucine in the cytosol. Hydrolysis of L-alanyl-L-leucine (EC 3.4.11.23), encoded by FNP_RS07370 or FNP_RS04900 or (FNP_RS03885 or FNP_RS07270). MetaNetX MNXR14387.
- L-alanyl-L-threonine + H2O <-> L-alanine + L-threonine in the cytosol. Hydrolysis of L-alanyl-L-threonine (EC 3.4.11.23), encoded by FNP_RS07370 or FNP_RS04900 or (FNP_RS07270 or FNP_RS03885). MetaNetX MNXR80879.
- H2O + L-methionyl-L-alanine <-> L-alanine + L-methionine in the cytosol. Hydrolysis of L-methionyl-L-alanine (EC 3.4.11.23), encoded by FNP_RS07370 or FNP_RS04900 or (FNP_RS07270 or FNP_RS03885). MetaNetX MNXR80876.
- Glycyl-L-methionine + H2O <-> Glycine + L-methionine in the cytosol. Hydrolysis of Glycyl-L-methionine (EC 3.4.11.23), encoded by FNP_RS07370 or FNP_RS04900 or (FNP_RS03885 or FNP_RS07270). MetaNetX MNXR63965.
- Glycyl-L-asparagine + H2O <-> L-asparagine + Glycine in the cytosol. Hydrolysis of Glycyl-L-asparagine (EC 3.4.11.23), encoded by FNP_RS07370 or FNP_RS04900 or (FNP_RS07270 or FNP_RS03885). MetaNetX MNXR63971.
- Glycyl-L-aspartate + H2O <-> L-aspartate + Glycine in the cytosol. Hydrolysis of Glycyl-L-aspartate (EC 3.4.11.23), encoded by FNP_RS07370 or FNP_RS04900 or (FNP_RS03885 or FNP_RS07270). MetaNetX MNXR63975.
- Glycyl-L-glutamine + H2O <-> L-glutamine + Glycine in the cytosol. Hydrolysis of Glycyl-L-glutamine (EC 3.4.11.23), encoded by FNP_RS07370 or FNP_RS04900 or (FNP_RS07270 or FNP_RS03885). MetaNetX MNXR63972.
- Glycyl-L-glutamate + H2O <-> L-glutamate + Glycine in the cytosol. Hydrolysis of Glycyl-L-glutamate (EC 3.4.11.23), encoded by FNP_RS07370 or FNP_RS04900 or (FNP_RS07270 or FNP_RS03885). MetaNetX MNXR63973.
- Glycylleucine + H2O <-> Glycine + L-leucine in the cytosol. Hydrolysis of Glycylleucine (EC 3.4.11.2), encoded by FNP_RS07370 or FNP_RS04900 or (FNP_RS07270 or FNP_RS03885). MetaNetX MNXR100349.
- Glycylphenylalanine + H2O <-> Glycine + L-phenylalanine in the cytosol. Hydrolysis of Glycylphenylalanine (EC 3.4.11.2), encoded by FNP_RS07370 or FNP_RS04900 or (FNP_RS03885 or FNP_RS07270). MetaNetX MNXR100357.
- Glycylproline + H2O <-> Glycine + L-proline in the cytosol. Hydrolysis of Prolylglycine (EC 3.4.13.18), encoded by FNP_RS07370 or FNP_RS04900 or (FNP_RS07270 or FNP_RS03885). MetaNetX MNXR100360.
- Glycyl-L-tyrosine + H2O <-> Glycine + L-tyrosine in the cytosol. Hydrolysis of Glycyl-L-tyrosine (EC 3.4.11.23), encoded by FNP_RS07370 or FNP_RS04900 or (FNP_RS07270 or FNP_RS03885). MetaNetX MNXR29607.
- Gly-Cys + H2O -> L-cysteine + Glycine in the cytosol. Gly-Cys aminopeptidase, encoded by FNP_RS07370 or FNP_RS04900 or (FNP_RS03885 or FNP_RS07270). MetaNetX MNXR29604.

Genes: FNP_RS07370, FNP_RS04900, FNP_RS07270, FNP_RS03885